Galactose metabolism in Streptomyces silaceus ACCC40021
Subsystem of EMBL GEMs Streptomyces silaceus ACCC40021, a genome-scale metabolic model of Streptomyces silaceus ACCC40021. It holds 4 reactions and 3 genes.
The model file names no subsystems; reactions are grouped by the subsystem or pathway that their identifiers have in BiGG, VMH, KEGG or MetaCyc, so a group may be only a fragment of its pathway.

1. Galactose 1 phosphate uridylyltransferase (GALT), EC 2.7.7.64
   Alpha-D-Galactose 1-phosphate + H+ + UTP ⇌ Diphosphate + UDPgalactose  (cytosol)
   Genes: WP_076685731.1

2. Raffinose galactohydrolase (RAFGH), EC 3.2.1.22
   H2O + Raffinose → D-Galactose + Sucrose  (cytosol)
   Genes: WP_076683119.1

3. Beta-glucuronidase (tryptophanyl) (GLCAASE3)
   H2O + Tryptophanyl-beta-D-glucuronide → D-Glucuronate + H+ + L-Tryptophan  (cytosol)
   Genes: WP_076682918.1

4. Glucuronosyltransferase (tryptophanyl) (GLCURT)
   L-Tryptophan + UDP-D-glucuronate ⇌ UDP + Tryptophanyl-beta-D-glucuronide  (cytosol)

Genes: WP_076685731.1, WP_076682918.1, WP_076683119.1